Pathway: Efferocytosis - Acidovorax ebreus
KEGG pathway dia04148
Organism: Acidovorax ebreus (Prokaryotes > Bacteria > Betaproteobacteria > Diaphorobacter)
Projected from a reference pathway through KEGG orthologs, so not all of it need apply to this organism.
Class: Cellular Processes > Transport and catabolism

Genes
- Dtpsy_0241: arginase [K01476; EC 3.5.3.1]
- Dtpsy_0752: ubiquinol-cytochrome c reductase, iron-sulfur subunit [K00411; EC 7.1.1.8]
- Dtpsy_0163: ubiquinol-cytochrome c reductase, iron-sulfur subunit [K00411; EC 7.1.1.8]
